DNA Repair

Organism: Canis familiaris
Source: Reactome R-CFA-73894; GO: DNA repair (GO:0006281)

Inferred computationally, by protein orthology, from the curated human pathway; names of forms and residue numbers follow that pathway's proteins.

Child pathways:
- Nucleotide Excision Repair
- DNA Damage Bypass
- Base Excision Repair
- DNA Damage Reversal
- DNA Double-Strand Break Repair
- Fanconi Anemia Pathway
- MMR

PMID: 10583946, 23175119

Participating genes (sub-pathways included) (279): A0A8I3MSU0, A0A8I3NGV0, A0A8I3NUE4, A0A8I3NWA6, A0A8I3NZV6, A0A8I3PFZ3, A0A8I3PGB2, A0A8I3PSC0, A0A8I3Q3X7, ABL1, ABRAXAS1, ACD, ACTG1, ACTL6A, ACTR5, ACTR8, ALKBH5, APBB1, APEX1, AQR, ATM, ATR, ATRIP, BABAM1, BABAM2, BAP1, BARD1, BAZ1B, BLM, BRCA1, BRIP1, CCNA1, CCNA2, CCNH, CDK2, CENPS, CENPX, CETN2, CHD1L, CHEK1, CHEK2, CLSPN, COPS2, COPS3, COPS5, COPS6, COPS7A, COPS7B, COPS8, CUL4A, CUL4B, DCLRE1A, DCLRE1B, DCLRE1C, DDB1, DDB2, DNA2, DTL, EME1, ERCC1, ERCC2, ERCC3, ERCC4, ERCC5, ERCC6, ERCC8, EXO1, EYA1, EYA2, EYA3, EYA4, FAAP100, FAAP20, FAAP24, FAN1, FANCA, FANCB, FANCC, FANCD2, FANCE, FANCF, FANCG, FANCI, FANCL, FANCM, FEN1, FIGNL1, FIRRM, FTO, FUNDC2, GEN1, GPS1, GTF2H1, GTF2H3, GTF2H4, GTF2H5, H2AC16, H2AC4, H2AC6, H2AJ, H2AX, H2AZ2, H2BC10, H2BC15, H2BC2, H2BC21, H2BC26, H2BC27, H2BC3, H3C4, HERC2, HUS1, INO80, INO80B, INO80C, INO80D, INO80E, ISG15, ISY1, KAT5, KDM4A, KDM4B, LIG1, LIG3, LIG4, LOC119866208, LOC119867697, LOC119868036, LOC119877459, LOC119877539, LOC119877881, LOC119877882, LOC478089, MAD2L2, MAPK8, MBD4, MCRS1, MDC1, MLH1, MNAT1, MPG, MRE11, MSH2, MSH3, MSH6, MUS81, MUTYH, NBN, NEIL1, NEIL2, NEIL3, NFRKB, NHEJ1, NPLOC4, NSD2, NTHL1, OGG1, PALB2, PARP1, PARP2, PAXIP1, PCLAF, PCNA, PIAS4, PMS2, PNKP, POLB, POLD2, POLD3, POLD4, POLE, POLE2, POLE3, POLE4, POLH, POLI, POLK, POLL, POLM, POLN, POLR2A, POLR2B, POLR2C, POLR2D, POLR2E, POLR2G, POLR2H, POLR2I, POLR2J, POLR2L, POT1, PPIE, PPP4C, PPP4R2, PPP5C, PRKDC, PRPF19, RAD1, RAD17, RAD18, RAD23A, RAD23B, RAD50, RAD51, RAD51AP1, RAD51B, RAD51C, RAD52, RAD9A, RBBP8, RBX1, RCHY1, REV1, REV3L, RFC1, RFC2, RFC3, RFC4, RFC5, RFFL, RHNO1, RIF1, RMI2, RNF111, RNF168, RPA1, RPA2, RPA3, RPS27A, RUVBL1, SIRT6, SLX1A, SLX4, SMARCA5, SMUG1, SPRTN, SUMO1, SUMO2, SUMO3, TCEA1, TDG, TDP1, TDP2, TERF1, TERF2, TERF2IP, TFPT, TIMELESS, TINF2, TIPIN, TOP3A, TOPBP1, TP53, TP53BP1, UBA52, UBE2B, UBXN1, UFD1, UIMC1, UNG, USP1, USP10, USP43, USP7, UVSSA, VCP, WDR48, WRN, XAB2, XPA, XPC, XRCC1, XRCC2, XRCC3, XRCC4, XRCC5, XRCC6, YY1, ZNF830